A KEGG organism pathway
Organism: Mycetocola zhujimingii (Prokaryotes > Bacteria > Actinomycetota > Mycetocola)
Derived from the reference map by orthology, which does not show that the pathway is active here.

[Reaction sequence 1]
1) L-Glutamate => 4-Aminobutanoate. L-Glutamate <=> 4-Aminobutanoate + CO2 (R00261, EC 4.1.1.15). Catalysed by glutamate decarboxylase: C3E77_05260.
2) 4-Aminobutanoate <=> Succinate semialdehyde. 4-Aminobutanoate + 2-Oxoglutarate <=> Succinate semialdehyde + L-Glutamate (R01648, EC 2.6.1.19). Catalysed by 4-aminobutyrate aminotransferase / (S)-3-amino-2-methylpropionate transaminase / 5-aminovalerate transaminase: gabT (C3E77_01800).
3) Succinate semialdehyde => Succinate. Succinate semialdehyde + NAD+ + H2O <=> Succinate + NADH + H+ (R00713, EC 1.2.1.16). Catalysed by succinate-semialdehyde dehydrogenase / glutarate-semialdehyde dehydrogenase: C3E77_01805. Alternatively: Succinate semialdehyde + NADP+ + H2O <=> Succinate + NADPH + H+ (R00714, EC 1.2.1.16, 1.2.1.79). Catalysed by succinate-semialdehyde dehydrogenase / glutarate-semialdehyde dehydrogenase: C3E77_01805.

[Further reactions]
* L-Glutamate <=> Ammonia + 2-Oxoglutarate. L-Glutamate + NADP+ + H2O <=> 2-Oxoglutarate + Ammonia + NADPH + H+ (R00248, EC 1.4.1.13, 1.4.1.4). Catalysed by glutamate dehydrogenase (NADP+): C3E77_01000; glutamate synthase (NADPH) large chain: C3E77_07235; glutamate synthase (NADPH) small chain: gltD (C3E77_07230).
* L-Glutamine + 2-Oxoglutarate => L-Glutamate. 2 L-Glutamate + NADP+ <=> L-Glutamine + 2-Oxoglutarate + NADPH + H+ (R00114, EC 1.4.1.13). Catalysed by glutamate synthase (NADPH) large chain: C3E77_07235; glutamate synthase (NADPH) small chain: gltD.
* L-Glutamate => L-Glutamine. ATP + L-Glutamate + Ammonia <=> ADP + Orthophosphate + L-Glutamine (R00253, EC 6.3.1.2). Catalysed by glutamine synthetase: glnA (C3E77_07740), C3E77_07765.
* L-Glutamine => Ammonia + L-Glutamate. L-Glutamine + H2O <=> L-Glutamate + Ammonia (R00256, EC 3.5.1.2, 6.3.5.5). Catalysed by glutaminase: C3E77_05560; carbamoyl-phosphate synthase large subunit: carB (C3E77_07340); carbamoyl-phosphate synthase small subunit: C3E77_07345; phosphoribosylformylglycinamidine synthase subunit PurQ / glutaminase: C3E77_12540.
* L-Glutamine => Carbamoyl phosphate. 2 ATP + L-Glutamine + HCO3- + H2O <=> 2 ADP + Orthophosphate + L-Glutamate + Carbamoyl phosphate (R00575, EC 6.3.5.5). Catalysed by carbamoyl-phosphate synthase large subunit: carB; carbamoyl-phosphate synthase small subunit: C3E77_07345.
* L-Glutamine => D-Glucosamine 6-phosphate. L-Glutamine + D-Fructose 6-phosphate <=> L-Glutamate + D-Glucosamine 6-phosphate (R00768, EC 2.6.1.16). Catalysed by glutamine---fructose-6-phosphate transaminase (isomerizing): glmS (C3E77_11390).
* L-Glutamine => 5-Phosphoribosylamine. 5-Phosphoribosylamine + Diphosphate + L-Glutamate <=> L-Glutamine + 5-Phospho-alpha-D-ribose 1-diphosphate + H2O (R01072, EC 2.4.2.14). Catalysed by amidophosphoribosyltransferase: C3E77_12440.
* (S)-1-Pyrroline-5-carboxylate <=> L-Glutamate. (S)-1-Pyrroline-5-carboxylate + NAD+ + 2 H2O <=> L-Glutamate + NADH + H+ (R00707, EC 1.2.1.88). Catalysed by RHH-type transcriptional regulator, proline utilization regulon repressor / proline dehydrogenase / delta 1-pyrroline-5-carboxylate dehydrogenase: C3E77_00715.
* (S)-1-Pyrroline-5-carboxylate <=> L-Glutamate. (S)-1-Pyrroline-5-carboxylate + NADP+ + 2 H2O <=> L-Glutamate + NADPH + H+ (R00708, EC 1.2.1.88). Catalysed by RHH-type transcriptional regulator, proline utilization regulon repressor / proline dehydrogenase / delta 1-pyrroline-5-carboxylate dehydrogenase: C3E77_00715.
* Pyruvate => L-Alanine. L-Alanine + NAD+ + H2O <=> Pyruvate + Ammonia + NADH + H+ (R00396, EC 1.4.1.1). Catalysed by alanine dehydrogenase: ald (C3E77_04360).
* L-Aspartate <=> Oxaloacetate. L-Aspartate + 2-Oxoglutarate <=> Oxaloacetate + L-Glutamate (R00355, EC 2.6.1.1). Catalysed by aspartate aminotransferase: C3E77_02075.
* L-Aspartate => Oxaloacetate. L-Aspartate + H2O + Oxygen <=> Oxaloacetate + Ammonia + Hydrogen peroxide (R00357, EC 1.4.3.16). Catalysed by L-aspartate oxidase: nadB (C3E77_09900).
* L-Aspartate => Fumarate. L-Aspartate <=> Fumarate + Ammonia (R00490, EC 4.3.1.1). Catalysed by aspartate ammonia-lyase: aspA (C3E77_04645).
* L-Aspartate => N6-(1,2-Dicarboxyethyl)-AMP. GTP + IMP + L-Aspartate <=> GDP + Orthophosphate + N6-(1,2-Dicarboxyethyl)-AMP (R01135, EC 6.3.4.4). Catalysed by adenylosuccinate synthase: C3E77_12705.
* N6-(1,2-Dicarboxyethyl)-AMP => Fumarate. N6-(1,2-Dicarboxyethyl)-AMP <=> Fumarate + AMP (R01083, EC 4.3.2.2). Catalysed by adenylosuccinate lyase: C3E77_13605.
* L-Aspartate => N-Carbamoyl-L-aspartate. Carbamoyl phosphate + L-Aspartate <=> Orthophosphate + N-Carbamoyl-L-aspartate (R01397, EC 2.1.3.2). Catalysed by aspartate carbamoyltransferase catalytic subunit: C3E77_07360.
* L-Aspartate => N-(L-Arginino)succinate. ATP + L-Citrulline + L-Aspartate <=> AMP + Diphosphate + N-(L-Arginino)succinate (R01954, EC 6.3.4.5). Catalysed by argininosuccinate synthase: C3E77_05400.
* N-(L-Arginino)succinate => Fumarate. N-(L-Arginino)succinate <=> Fumarate + L-Arginine (R01086, EC 4.3.2.1). Catalysed by argininosuccinate lyase: argH (C3E77_05405).

Name of this pathway: Alanine, aspartate and glutamate metabolism - Mycetocola zhujimingii
KEGG pathway myl00250
Class: Metabolism > Amino acid metabolism

[Modules complete in this genome]
* GABA (gamma-Aminobutyrate) shunt (M00027)
